Tricarboxylic acid cycle in Agromyces fucosus

Class: Carbohydrate metabolism. Proteins placed by automatic annotation (unreviewed entries).

Sub-pathway: succinyl-CoA from 2-oxoglutarate (dehydrogenase route)
Step 1 of 1: dihydrolipoyllysine-residue succinyltransferase (EC 2.3.1.61); oxoglutarate dehydrogenase (succinyl-transferring) (EC 1.2.4.2). Genes: ESP57_16925 (A0A4Q2JKJ8)
  N(6)-[(R)-dihydrolipoyl]-L-lysyl-[protein] + succinyl-CoA = N(6)-[(R)-S(8)-succinyldihydrolipoyl]-L-lysyl-[protein] + CoA [RHEA:15213]
  N(6)-[(R)-lipoyl]-L-lysyl-[protein] + 2-oxoglutarate + H(+) = N(6)-[(R)-S(8)-succinyldihydrolipoyl]-L-lysyl-[protein] + CO2 [RHEA:12188]

Sub-pathway: succinate from succinyl-CoA (ligase route)
Step 1 of 1: succinate--CoA ligase (ADP-forming) (EC 6.2.1.5); succinate--CoA ligase (GDP-forming) (EC 6.2.1.4). Genes: sucC (ESP57_15070, A0A4Q2JIJ5), sucD (ESP57_15075, A0A4Q2JM93)
  succinate + ATP + CoA = succinyl-CoA + ADP + phosphate [RHEA:17661]
  GTP + succinate + CoA = succinyl-CoA + GDP + phosphate [RHEA:22120]

Sub-pathway: fumarate from succinate (eukaryal route)
Step 1 of 1: succinate dehydrogenase (EC 1.3.5.1). Genes: ESP57_04580 (A0A4Q2JUQ4)
  a quinone + succinate = fumarate + a quinol [RHEA:40523]

Sub-pathway: (S)-malate from fumarate
Step 1 of 1: fumarate hydratase (EC 4.2.1.2). Genes: fumC (ESP57_17780, A0A4Q2JG84)
  (S)-malate = fumarate + H2O [RHEA:12460]

Sub-pathway: oxaloacetate from (S)-malate (quinone route)
Step 1 of 1: malate dehydrogenase (quinone) (EC 1.1.5.4). Genes: mqo (ESP57_05095, A0A4Q2JVE2)
  (S)-malate + a quinone = a quinol + oxaloacetate [RHEA:46012]

Sub-pathway: isocitrate from oxaloacetate
Step 1 of 2: citrate synthase (unknown stereospecificity) (EC 2.3.3.16); citrate (Si)-synthase (EC 2.3.3.1). Genes: ESP57_17450 (A0A4Q2JFR1), ESP57_09655 (A0A4Q2JR60)
  oxaloacetate + acetyl-CoA + H2O = citrate + CoA + H(+) [RHEA:16845]
Step 2 of 2: aconitate hydratase (EC 4.2.1.3). Genes: acnA (ESP57_02805, A0A4Q2JW97)
  citrate = D-threo-isocitrate [RHEA:10336]
